Butanoate metabolism - Neisseria dentiae
KEGG pathway ndn00650
Organism: Neisseria dentiae (Prokaryotes > Bacteria > Betaproteobacteria > Neisseria)
Projected from a reference pathway through KEGG orthologs, so not all of it need apply to this organism.
Class: Metabolism > Carbohydrate metabolism

[Reactions]
* Acetyl-CoA <=> Acetoacetyl-CoA. 2 Acetyl-CoA <=> CoA + Acetoacetyl-CoA (R00238, EC 2.3.1.9). Catalysed by acetyl-CoA C-acetyltransferase: H3L92_00020.
* Succinate <=> Fumarate. Quinone + Succinate <=> Hydroquinone + Fumarate (R02164, EC 1.3.5.1). Catalysed by succinate dehydrogenase flavoprotein subunit: sdhA (H3L92_05835); succinate dehydrogenase iron-sulfur subunit: H3L92_05830; succinate dehydrogenase cytochrome b subunit: sdhC (H3L92_05845); succinate dehydrogenase membrane anchor subunit: sdhD (H3L92_05840); succinate dehydrogenase flavoprotein subunit: frdA (H3L92_04450); succinate dehydrogenase iron-sulfur subunit: H3L92_04455; succinate dehydrogenase subunit C: H3L92_04460.
* Butanal => Butanoyl-CoA. Butanal + CoA + NAD+ <=> Butanoyl-CoA + NADH + H+ (R01172, EC 1.2.1.10). Catalysed by acetaldehyde dehydrogenase / alcohol dehydrogenase: adhE (H3L92_05385).
